A KEGG organism pathway
Organism: Setaria italica (foxtail millet) (Eukaryotes > Plants > Monocots > Grass family)
The steps and any description are KEGG's general ones. This genome's genes are matched to them by orthology.

Reactions
  trans-2,3-Dehydroacyl-CoA => Acyl-CoA. Acyl-CoA + NADP+ <=> trans-2,3-Dehydroacyl-CoA + NADPH + H+ (R07162, EC 1.3.1.38). Catalysed by mitochondrial enoyl-[acyl-carrier protein] reductase / trans-2-enoyl-CoA reductase: 101781841, 101781160.
  trans-Hex-2-enoyl-CoA => Hexanoyl-CoA. trans-Hex-2-enoyl-CoA + NADPH + H+ <=> Hexanoyl-CoA + NADP+ (R06985, EC 1.3.1.38). Catalysed by mitochondrial enoyl-[acyl-carrier protein] reductase / trans-2-enoyl-CoA reductase: 101781841, 101781160.
  trans-Oct-2-enoyl-CoA => Octanoyl-CoA. Octanoyl-CoA + NADP+ <=> trans-Oct-2-enoyl-CoA + NADPH + H+ (R03776, EC 1.3.1.38). Catalysed by mitochondrial enoyl-[acyl-carrier protein] reductase / trans-2-enoyl-CoA reductase: 101781841, 101781160.
  trans-Dec-2-enoyl-CoA => Decanoyl-CoA. Decanoyl-CoA + NADP+ <=> trans-Dec-2-enoyl-CoA + NADPH + H+ (R04753, EC 1.3.1.38). Catalysed by mitochondrial enoyl-[acyl-carrier protein] reductase / trans-2-enoyl-CoA reductase: 101781841, 101781160.
  2-trans-Dodecenoyl-CoA => Lauroyl-CoA. Lauroyl-CoA + NADP+ <=> 2-trans-Dodecenoyl-CoA + NADPH + H+ (R03856, EC 1.3.1.38). Catalysed by mitochondrial enoyl-[acyl-carrier protein] reductase / trans-2-enoyl-CoA reductase: 101781841, 101781160.
  trans-Tetradec-2-enoyl-CoA => Tetradecanoyl-CoA. Tetradecanoyl-CoA + NADP+ <=> trans-Tetradec-2-enoyl-CoA + NADPH + H+ (R03989, EC 1.3.1.38). Catalysed by mitochondrial enoyl-[acyl-carrier protein] reductase / trans-2-enoyl-CoA reductase: 101781841, 101781160.
  trans-Hexadec-2-enoyl-CoA => Palmitoyl-CoA. Palmitoyl-CoA + NADP+ <=> trans-Hexadec-2-enoyl-CoA + NADPH + H+ (R01278, EC 1.3.1.38). Catalysed by mitochondrial enoyl-[acyl-carrier protein] reductase / trans-2-enoyl-CoA reductase: 101781841, 101781160.
  Palmitoyl-CoA => Hexadecanoic acid. Palmitoyl-CoA + H2O <=> CoA + Hexadecanoic acid (R01274, EC 3.1.2.2, 3.1.2.22). Catalysed by acyl-coenzyme A thioesterase 1/2/4: 101781418; palmitoyl-protein thioesterase: 101774067, 101774051.
  Malonyl-CoA + Very-long-chain acyl-CoA => Very-long-chain 3-oxoacyl-CoA. Very-long-chain acyl-CoA + Malonyl-CoA <=> Very-long-chain 3-oxoacyl-CoA + CO2 + CoA (R10825, EC 2.3.1.199). Catalysed by 3-ketoacyl-CoA synthase: 101764380, 101759515, 101785644, 101777644, 101778092, 101778317, 101753278, 101753692, 101754100, 101759842, 101784442, 101784847, 101785243, 101771353, 101756089, 101759056, 101761757, 101770003, 101778938, 101766849, 101768080, 101772648, 101786446, 101770835, 101757173, 101753879, 101760099, 101757564, 101754757, 111257331.
  Very-long-chain 3-oxoacyl-CoA => Very-long-chain (3R)-3-hydroxyacyl-CoA. Very-long-chain (3R)-3-hydroxyacyl-CoA + NADP+ <=> Very-long-chain 3-oxoacyl-CoA + NADPH + H+ (R10826, EC 1.1.1.330). Catalysed by 17beta-estradiol 17-dehydrogenase / very-long-chain 3-oxoacyl-CoA reductase: 101780845, 101755405, 101755817, 101758512, 101776812, 101768610, 101784933, 101785727, 101758878.
  Very-long-chain (3R)-3-hydroxyacyl-CoA => Very-long-chain trans-2,3-dehydroacyl-CoA. Very-long-chain (3R)-3-hydroxyacyl-CoA <=> Very-long-chain trans-2,3-dehydroacyl-CoA + H2O (R10827, EC 4.2.1.134). Catalysed by very-long-chain (3R)-3-hydroxyacyl-CoA dehydratase: 101782661, 101783244.
  Very-long-chain trans-2,3-dehydroacyl-CoA => Long-chain acyl-CoA. Very-long-chain acyl-CoA + NADP+ <=> Very-long-chain trans-2,3-dehydroacyl-CoA + NADPH + H+ (R10828, EC 1.3.1.93). Catalysed by very-long-chain enoyl-CoA reductase: 101781761.
  Long-chain acyl-CoA => Long-chain fatty acid. Long-chain acyl-CoA + H2O <=> Long-chain fatty acid + CoA (R09450, EC 3.1.2.2). Catalysed by acyl-coenzyme A thioesterase 1/2/4: 101781418.

This pathway is Fatty acid elongation - Setaria italica (foxtail millet).
KEGG pathway sita00062
Class: Metabolism > Lipid metabolism

Modules complete in this genome
  Fatty acid elongation in endoplasmic reticulum (M00415)
